MapMan bin: Cell wall organisation > cell wall proteins > expansin activities
Species: Digitaria exilis
Database: MapMan bin assignment (PLAZA 5.0)
Identifier: 21.4.2
Parent bin: Cell wall organisation > cell wall proteins
Child terms with annotated genes: Cell wall organisation > cell wall proteins > expansin activities > alpha-class expansin (65); Cell wall organisation > cell wall proteins > expansin activities > alpha-like-class expansin (6); Cell wall organisation > cell wall proteins > expansin activities > beta-class expansin (3)

Cell wall organisation > cell wall proteins > expansin activities > alpha-class expansin (65):
Dexi1A01G0011460, Dexi1A01G0011470, Dexi1A01G0011480, Dexi1A01G0011650, Dexi1A01G0011680, Dexi1A01G0029390, Dexi1B01G0010870, Dexi1B01G0010890, Dexi1B01G0010910, Dexi1B01G0011050, Dexi1B01G0011090, Dexi1B01G0011110, Dexi1B01G0026090, Dexi2B01G0025670, Dexi3A01G0020990, Dexi3A01G0027790, Dexi3B01G0021500, Dexi3B01G0028730, Dexi4A01G0000490, Dexi4A01G0017820, Dexi4A01G0023640, Dexi4B01G0000550, Dexi4B01G0017430, Dexi4B01G0023070, Dexi5A01G0010870,
Dexi5A01G0010880, Dexi5A01G0012640, Dexi5A01G0030920, Dexi5B01G0011150, Dexi5B01G0011160, Dexi5B01G0012970, Dexi5B01G0031190, Dexi6A01G0001680, Dexi6A01G0021470, Dexi6B01G0001460, Dexi7A01G0016710, Dexi7B01G0003460, Dexi7B01G0017450, Dexi9A01G0003150, Dexi9A01G0022410, Dexi9A01G0022420, Dexi9A01G0022430, Dexi9A01G0022440, Dexi9A01G0022450, Dexi9A01G0022460, Dexi9A01G0022470, Dexi9A01G0030380, Dexi9A01G0046740, Dexi9A01G0046750, Dexi9A01G0046760,
Dexi9B01G0002880, Dexi9B01G0021770, Dexi9B01G0021840, Dexi9B01G0021850, Dexi9B01G0021860, Dexi9B01G0021870, Dexi9B01G0021900, Dexi9B01G0021910, Dexi9B01G0029280, Dexi9B01G0046020, Dexi9B01G0046030, Dexi9B01G0046050, DexiUA01G0006660, DexiUA01G0006670, DexiUA01G0014250

Cell wall organisation > cell wall proteins > expansin activities > alpha-like-class expansin (6):
- DexiUA01G0016220
- DexiUA01G0019650
- Dexi9B01G0028960
- Dexi2A01G0026440
- Dexi2B01G0025070
- Dexi9A01G0030070

Cell wall organisation > cell wall proteins > expansin activities > beta-class expansin (3):
- Dexi1A01G0021580
- Dexi7A01G0013460
- Dexi7B01G0014270
